Clusters of the STRING functional association network
Organism: Corchorus olitorius

GTPase-activator protein for Rho-like GTPases: COLO4_35204, COLO4_31252, COLO4_29701, COLO4_28741, COLO4_08040
Mixed, incl. WAT1-related protein, and tRNA (adenine) methyltransferase activity: COLO4_36706, COLO4_35918, COLO4_34225, COLO4_33805, COLO4_29835, COLO4_28568, COLO4_24351, COLO4_23163, COLO4_22766, COLO4_21765, COLO4_21353, COLO4_21342, COLO4_17516, COLO4_17356, COLO4_16058, COLO4_14357, COLO4_13958, COLO4_13034, COLO4_12001, COLO4_10876, COLO4_09334, COLO4_08041, COLO4_08042, COLO4_05578, COLO4_05167, COLO4_05168, COLO4_05170, COLO4_05171
Mixed, incl. EamA domain, and tRNA (adenine) methyltransferase activity: COLO4_36706, COLO4_35918, COLO4_29835, COLO4_28568, COLO4_23163, COLO4_22766, COLO4_17356, COLO4_16058, COLO4_14357, COLO4_13958, COLO4_13034, COLO4_12001, COLO4_09334, COLO4_08041, COLO4_08042, COLO4_05578, COLO4_05167, COLO4_05168, COLO4_05170
Mostly uncharacterized, incl. tRNA (adenine) methyltransferase activity, and Serine hydrolase FSH: COLO4_36706, COLO4_35918, COLO4_22766, COLO4_17356, COLO4_16058, COLO4_14357, COLO4_13958, COLO4_13034, COLO4_12001, COLO4_08042, COLO4_05578, COLO4_05168
Mixed, incl. Transcription factor MYC/MYB N-terminal, and NPH3 domain: COLO4_36706, COLO4_35918, COLO4_13958, COLO4_13034, COLO4_12001, COLO4_05578, COLO4_05168
Mixed, incl. tRNA (adenine) methyltransferase activity, and Serine hydrolase FSH: COLO4_22766, COLO4_17356, COLO4_16058, COLO4_14357, COLO4_08042
Mixed, incl. BZR family, and WW domain: COLO4_33805, COLO4_24351, COLO4_21353, COLO4_17516, COLO4_10876
Mostly uncharacterized, incl. VID27 C-terminal WD40-like domain, and Basic leucine zipper 8/43: COLO4_33527, COLO4_32657, COLO4_32390, COLO4_30067, COLO4_26506, COLO4_25886, COLO4_25612, COLO4_23805, COLO4_23715, COLO4_20953, COLO4_16838, COLO4_16844, COLO4_15523, COLO4_14899, COLO4_09849, COLO4_09200, COLO4_04514, COLO4_02877
Mixed, incl. VID27 C-terminal WD40-like domain, and Basic leucine zipper 8/43: COLO4_26506, COLO4_25886, COLO4_20953, COLO4_16844, COLO4_15523, COLO4_02877
Mixed, incl. Ferritin-like diiron domain, and SANT  SWI3, ADA2, N-CoR and TFIIIB DNA-binding domains: COLO4_32390, COLO4_23805, COLO4_14899, COLO4_09200, COLO4_04514
Mixed, incl. Hsp70-interacting protein, N-terminal, and peptidyl-L-cysteine S-palmitoylation: COLO4_38335, COLO4_23893, COLO4_22371, COLO4_19484, COLO4_13803, COLO4_05130
Mixed, incl. Adenylate cyclase-modulating G protein-coupled receptor signaling pathway, and Lanthionine synthetase C-like: COLO4_35946, COLO4_35674, COLO4_35098, COLO4_34509, COLO4_30691, COLO4_27288, COLO4_23551, COLO4_22047, COLO4_21154, COLO4_21055, COLO4_20594, COLO4_19932, COLO4_18806, COLO4_18693, COLO4_18174, COLO4_18088, COLO4_16916, COLO4_16043, COLO4_15139, COLO4_14956, COLO4_14368, COLO4_13906, COLO4_13659, COLO4_13623, COLO4_13178, COLO4_11235, COLO4_09437, COLO4_08021, COLO4_07666, COLO4_07662, COLO4_06976, COLO4_06239, COLO4_00052
Mixed, incl. Adenylate cyclase-modulating G protein-coupled receptor signaling pathway, and Lanthionine synthetase C-like: COLO4_34509, COLO4_30691, COLO4_27288, COLO4_23551, COLO4_22047, COLO4_21154, COLO4_21055, COLO4_20594, COLO4_19932, COLO4_18174, COLO4_18088, COLO4_16916, COLO4_16043, COLO4_15139, COLO4_14956, COLO4_13906, COLO4_13659, COLO4_13178, COLO4_11235, COLO4_09437, COLO4_07666, COLO4_07662, COLO4_06976, COLO4_00052
Mixed, incl. Adenylate cyclase-modulating G protein-coupled receptor signaling pathway, and Lanthionine synthetase C-like: COLO4_34509, COLO4_30691, COLO4_27288, COLO4_23551, COLO4_22047, COLO4_21154, COLO4_20594, COLO4_18174, COLO4_18088, COLO4_16916, COLO4_16043, COLO4_15139, COLO4_13659, COLO4_13178, COLO4_09437, COLO4_06976, COLO4_00052
Adenylate cyclase-modulating G protein-coupled receptor signaling pathway, and Myristoyltransferase activity: COLO4_34509, COLO4_30691, COLO4_23551, COLO4_21154, COLO4_20594, COLO4_18174, COLO4_18088, COLO4_16916, COLO4_16043, COLO4_13659
Adenylate cyclase-modulating G protein-coupled receptor signaling pathway, and Protein import into chloroplast thylakoid membrane: COLO4_34509, COLO4_23551, COLO4_21154, COLO4_18088, COLO4_13659
Myristoyltransferase activity, and G protein alpha subunit: COLO4_30691, COLO4_20594, COLO4_18174, COLO4_16916, COLO4_16043
Actin, conserved site, and WPP domain-interacting tail-anchored protein: COLO4_27771, COLO4_21149, COLO4_18071, COLO4_17921, COLO4_05591
Mixed, incl. CGLD27-like, and TNFR/NGFR cysteine-rich region: COLO4_21055, COLO4_19932, COLO4_14956, COLO4_13906, COLO4_11235, COLO4_07666, COLO4_07662
Detection of mechanical stimulus, and NFACT, RNA-binding domain: COLO4_35946, COLO4_18693, COLO4_14368, COLO4_13623, COLO4_08021
Mixed, incl. Drug-mediated inhibition of CDK4/CDK6 activity, and Lysine-acetylated histone binding: COLO4_37906, COLO4_32615, COLO4_32500, COLO4_31267, COLO4_29483, COLO4_29462, COLO4_29043, COLO4_28062, COLO4_25017, COLO4_23726, COLO4_22813, COLO4_20995, COLO4_20396, COLO4_18633, COLO4_17726, COLO4_16208, COLO4_14758, COLO4_12812, COLO4_12026, COLO4_11591, COLO4_11477, COLO4_11396, COLO4_10114, COLO4_08134, COLO4_08038, COLO4_08025, COLO4_07811, COLO4_07537, COLO4_06310, COLO4_04658, COLO4_00259
Mixed, incl. Drug-mediated inhibition of CDK4/CDK6 activity, and HCNGP-like protein: COLO4_37906, COLO4_32615, COLO4_32500, COLO4_31267, COLO4_28062, COLO4_23726, COLO4_18633, COLO4_16208, COLO4_14758, COLO4_12812, COLO4_11591, COLO4_11477, COLO4_11396, COLO4_10114, COLO4_06310, COLO4_04658
Cyclins are a family of proteins that control the progression of cells through the cell cycle by activating cyclin-dependent kinase (Cdk) enzymes., and Cyclin-dependent kinase inhibitor: COLO4_32615, COLO4_18633, COLO4_14758, COLO4_11477, COLO4_11396, COLO4_10114
Mixed, incl. HCNGP-like protein, and Cyclin-dependent kinase 11/PITSLRE, catalytic domain: COLO4_31267, COLO4_28062, COLO4_23726, COLO4_16208, COLO4_12812, COLO4_06310, COLO4_04658
Lysine-acetylated histone binding, and Cupin-like domain 8: COLO4_29483, COLO4_29462, COLO4_29043, COLO4_25017, COLO4_20995, COLO4_17726, COLO4_12026, COLO4_08134, COLO4_08038, COLO4_07811, COLO4_07537
Lysine-acetylated histone binding, and Phagocytosis: COLO4_20995, COLO4_17726, COLO4_12026, COLO4_08134, COLO4_07537
RHO GTPases Activate WASPs and WAVEs, and Actin filament polymerization: COLO4_38179, COLO4_33676, COLO4_29682, COLO4_28414, COLO4_25816, COLO4_25012, COLO4_17653, COLO4_16620, COLO4_15947, COLO4_15552, COLO4_14104, COLO4_13969, COLO4_12428, COLO4_11683, COLO4_06365, COLO4_05725, COLO4_02760
Mostly uncharacterized, incl. Transcription facto Tfc3-like, and SCAR/WAVE family: COLO4_37952, COLO4_37342, COLO4_36430, COLO4_35217, COLO4_35105, COLO4_34816, COLO4_33588, COLO4_31295, COLO4_31012, COLO4_30764, COLO4_30697, COLO4_30698, COLO4_30699, COLO4_29357, COLO4_28287, COLO4_27975, COLO4_26826, COLO4_25395, COLO4_25129, COLO4_23486, COLO4_22005, COLO4_19705, COLO4_19042, COLO4_18683, COLO4_15028, COLO4_14435, COLO4_14362, COLO4_12765, COLO4_12423, COLO4_12281, COLO4_12282, COLO4_11216, COLO4_08846, COLO4_08558, COLO4_08001, COLO4_07905, COLO4_06574, COLO4_05666, COLO4_04734, COLO4_03731
Mostly uncharacterized, incl. SCAR/WAVE family, and Nuclear membrane organization: COLO4_37952, COLO4_36430, COLO4_35105, COLO4_34816, COLO4_33588, COLO4_31295, COLO4_31012, COLO4_29357, COLO4_25395, COLO4_23486, COLO4_19705, COLO4_19042, COLO4_18683, COLO4_14435, COLO4_12765, COLO4_12281, COLO4_12282, COLO4_08846, COLO4_08001, COLO4_07905, COLO4_06574, COLO4_04734, COLO4_03731
Mostly uncharacterized, incl. rDNA protrusion, and SCAR/WAVE family: COLO4_36430, COLO4_31295, COLO4_31012, COLO4_29357, COLO4_25395, COLO4_19042, COLO4_18683, COLO4_12765, COLO4_08846, COLO4_08001, COLO4_07905, COLO4_04734, COLO4_03731
Mixed, incl. SCAR/WAVE family, and Vesicle uncoating: COLO4_31295, COLO4_31012, COLO4_19042, COLO4_12765, COLO4_04734, COLO4_03731
Mixed, incl. rDNA protrusion, and Protein localization to cell cortex: COLO4_36430, COLO4_29357, COLO4_25395, COLO4_08846, COLO4_08001, COLO4_07905
Arp2/3 protein complex, and SCAR complex: COLO4_38179, COLO4_33676, COLO4_28414, COLO4_25816, COLO4_25012, COLO4_17653, COLO4_15947, COLO4_15552, COLO4_12428, COLO4_06365, COLO4_02760
Mixed, incl. SPOC domain, and Cajal body: COLO4_34816, COLO4_33588, COLO4_23486, COLO4_19705, COLO4_06574
Mixed, incl. Transcription facto Tfc3-like, and Dynamin central region: COLO4_37342, COLO4_30764, COLO4_30697, COLO4_30698, COLO4_30699, COLO4_28287, COLO4_27975, COLO4_26826, COLO4_25129, COLO4_22005, COLO4_15028, COLO4_14362, COLO4_12423, COLO4_11216, COLO4_08558, COLO4_05666
Mixed, incl. Transcription facto Tfc3-like, and Dynamin central region: COLO4_37342, COLO4_30697, COLO4_30698, COLO4_30699, COLO4_28287, COLO4_26826, COLO4_25129, COLO4_15028, COLO4_12423, COLO4_11216, COLO4_08558
Transcription facto Tfc3-like, and Vta1/Callose synthase, N-terminal domain superfamily: COLO4_37342, COLO4_30697, COLO4_30698, COLO4_30699, COLO4_08558
Arp2/3 protein complex: COLO4_33676, COLO4_28414, COLO4_25012, COLO4_15552, COLO4_12428
Tfc3, extended winged-helix domain, and Transcription initiation from RNA polymerase III promoter: COLO4_30764, COLO4_27975, COLO4_22005, COLO4_14362, COLO4_05666
Mixed, incl. Endoplasmic reticulum membrane fusion, and Protein PSK SIMULATOR: COLO4_36131, COLO4_35097, COLO4_35060, COLO4_31415, COLO4_28906, COLO4_28239, COLO4_23606, COLO4_21450, COLO4_20407, COLO4_18267, COLO4_18150, COLO4_17879, COLO4_17880, COLO4_15491, COLO4_15027, COLO4_15022, COLO4_15025, COLO4_14997, COLO4_15026, COLO4_12631, COLO4_12394, COLO4_12131, COLO4_11228, COLO4_10724, COLO4_10415, COLO4_10011, COLO4_05835, COLO4_04869
